Organism: Pseudaestuariivita atlantica. Proteins placed by automatic annotation (unreviewed entries).

Sub-pathway: S-methyl-5-thio-alpha-D-ribose 1-phosphate from S-methyl-5'-thioadenosine (phosphorylase route)
Step 1 of 1: S-methyl-5'-thioadenosine phosphorylase (EC 2.4.2.28). Genes: mtnP (ATO11_05440, A0A0L1JSR9)
  S-methyl-5'-thioadenosine + phosphate = 5-(methylsulfanyl)-alpha-D-ribose 1-phosphate + adenine [RHEA:11852]

Pathway: L-methionine biosynthesis via salvage pathway (amino-acid biosynthesis) in Pseudaestuariivita atlantica.
